Alpha-ribazole biosynthesis in Nocardioides ganghwensis

Class: Nucleoside biosynthesis. Proteins placed by automatic annotation (unreviewed entries).

Sub-pathway: alpha-ribazole from 5,6-dimethylbenzimidazole
Step 1 of 2: nicotinate-nucleotide--dimethylbenzimidazole phosphoribosyltransferase (EC 2.4.2.21). Genes: cobT (EUA07_17490, A0A4Q2SBF2)
  5,6-dimethylbenzimidazole + nicotinate beta-D-ribonucleotide = alpha-ribazole 5'-phosphate + nicotinate + H(+) [RHEA:11196]
